AGORA2 Bacillus paralicheniformis ATCC 9945a: Reactions with no subsystem
Organism: Bacillus paralicheniformis ATCC 9945a
22 reactions and 41 genes.

reaction | equation | compartment | EC | gene rule | PMID
ATP synthase (four protons for one ATP) | ADP [cytosol] + 4 H+ [extracellular space] + phosphate [cytosol] -> ATP [cytosol] + H2O [cytosol] + 3 H+ [cytosol] | several | 3.6.3.14 | BALI_RS19395 and unknown genes and BALI_RS19415 and BALI_RS19400 and BALI_RS19405 and unknown gene and BALI_RS19410 and BALI_RS19435 | -
cytochrome oxidase bd (ubiquinol-8: 2 protons) | 2 H+ [cytosol] + 0.5 O2 [cytosol] + Ubiquinol-8 [cytosol] -> H2O [cytosol] + 2 H+ [extracellular space] + Ubiquinone-8 [cytosol] | several | 1.10.3.14 | ((BALI_RS20355 or BALI_RS16130) and (BALI_RS20360 or BALI_RS16125)) or (BALI_RS15060 and unknown genes or (BALI_RS20345 and BALI_RS20350 and unknown genes | -
menaquinol oxidase (7:2 protons) | 4 H+ [cytosol] + Menaquinol 7 [cytosol] + 0.5 O2 [cytosol] -> H2O [cytosol] + 4 H+ [extracellular space] + Menaquinone 7 [cytosol] | several | 1.10.3.12 | BALI_RS19955 and BALI_RS19970 and BALI_RS19960 and BALI_RS19965 | -
Cytochrome-c reductase (menaquinol 7: 3 protons) | 2 Ferricytochrome c [cytosol] + H+ [cytosol] + Menaquinol 7 [cytosol] <-> 2 Ferrocytochrome C [cytosol] + 3 H+ [extracellular space] + Menaquinone 7 [cytosol] | several | 1.10.2.2 | BALI_RS12040 and BALI_RS12045 and BALI_RS12050 | -
cytochrome-c oxidase (2 protons) | 2 Ferrocytochrome C + 2 H+ + 0.5 O2 -> 2 Ferricytochrome c + H2O | cytosol | 1.9.3.1 | BALI_RS08510 or BALI_RS08525 or BALI_RS08515 or BALI_RS08520 | -
cytochrome-c oxidase (H+/e- = 2) | 2 Ferrocytochrome C [cytosol] + 6 H+ [cytosol] + 0.5 O2 [cytosol] -> 2 Ferricytochrome c [cytosol] + H2O [cytosol] + 4 H+ [extracellular space] | several | 1.9.3.1 | BALI_RS08510 and BALI_RS08520 and BALI_RS08515 and BALI_RS08525 | -
FMNH2-dependent monooxygenase | Reduced FMN + Isethionic acid + O2 -> FMN + glycolaldehyde + H2O + H+ + Sulfite | cytosol | 1.14.14.5 | BALI_RS05155 | -
FMNH2-dependent monooxygenase (methanesulfonate) | Reduced FMN + methanesulfonate + O2 -> formaldehyde + FMN + H2O + H+ + Sulfite | cytosol | 1.14.14.34, 1.14.14.5, 1.14.14. | BALI_RS05155 | -
FMNH2-dependent monooxygenase (ethanesulfonate) | ethanesulfonate + Reduced FMN + O2 -> Acetaldehyde + FMN + H2O + H+ + Sulfite | cytosol | - | BALI_RS05155 | -
FMNH2-dependent monooxygenase (butanesulfonate) | butanesulfonate + Reduced FMN + O2 -> Butanal + FMN + H2O + H+ + Sulfite | cytosol | 1.14.14.5 | BALI_RS05155 | -
FMN-dependent monooxygenase (hexanesulfonate) | Reduced FMN + hexanesulfonate + O2 -> FMN + H2O + H+ + hexanal + Sulfite | cytosol | - | BALI_RS05155 | -
FMNH2-dependent monooxygenase (sulfoacetate) | Reduced FMN + O2 + sulfoacetate -> FMN + glyoxylate + H2O + H+ + Sulfite | cytosol | - | BALI_RS05155 | -
hydrogenase (ubiquinone-8: 2 protons) | Hydrogen [cytosol] + 2 H+ [cytosol] + Ubiquinone-8 [cytosol] -> 2 H+ [extracellular space] + Ubiquinol-8 [cytosol] | several | 1.12.99.6 | unknown genes and (BALI_RS20360 or BALI_RS16125) and unknown genes | -
NADH dehydrogenase (ubiquinone-8 ) | H+ + NADH + Ubiquinone-8 -> NAD+ + Ubiquinol-8 | cytosol | 1.6.5.3 | (BALI_RS10700 or BALI_RS17010 or BALI_RS17050) or BALI_RS04680 | -
NADH dehydrogenase (demethylmenaquinone-8 & 0 protons) | 2-Demethylmenaquinone 8 + H+ + NADH -> 2-Demethylmenaquinol 8 + NAD+ | cytosol | 1.6.5.3 | (BALI_RS10700 or BALI_RS17010 or BALI_RS17050) or BALI_RS04680 | -
Nitrate reductase (Ubiquinol-8) | 2 H+ [cytosol] + Nitrate [cytosol] + Ubiquinol-8 [cytosol] -> H2O [cytosol] + 2 H+ [extracellular space] + Nitrite [cytosol] + Ubiquinone-8 [cytosol] | several | 1.7.99.4 | BALI_RS02475 or ((BALI_RS10370 or BALI_RS14035) and (BALI_RS10380 or BALI_RS14045) and (BALI_RS14040 or BALI_RS10375) and (BALI_RS10385 or BALI_RS14050)) | -
nitrite Reductase (NADH) | 5 H+ + 3 NADH + Nitrite -> 2 H2O + 3 NAD+ + Ammonium | cytosol | 1.7.1.15 | BALI_RS02475 and (BALI_RS02480 or BALI_RS02470) and BALI_RS02485 | -
Nitrite reductase (NADP) | 5 H+ + 3 NADPH + Nitrite -> 2 H2O + 3 NADP+ + Ammonium | cytosol | 1.7.1.4 | (BALI_RS02480 or BALI_RS02470) or BALI_RS02485 | -
cytochrome oxidase bd (menaquinol-8: 2 protons) | 2 H+ [cytosol] + Menaquinol 8 [cytosol] + 0.5 O2 [cytosol] -> H2O [cytosol] + 2 H+ [extracellular space] + Menaquinone 8 [cytosol] | several | 1.10.3.12 | (BALI_RS20360 or BALI_RS16125) or (BALI_RS16130 or BALI_RS20355) or BALI_RS15060 | -
NADH dehydrogenase (menaquinone-8 & 0 protons) | H+ + Menaquinone 8 + NADH -> Menaquinol 8 + NAD+ | cytosol | 1.6.5.3 | (BALI_RS17050 or BALI_RS10700 or BALI_RS17010) or BALI_RS04680 | -
Nitrate reductase (Menaquinol-8) | 2 H+ [cytosol] + Menaquinol 8 [cytosol] + Nitrate [cytosol] -> H2O [cytosol] + 2 H+ [extracellular space] + Menaquinone 8 [cytosol] + Nitrite [cytosol] | several | 1.7.99.4 | (BALI_RS02470 or BALI_RS02480) or BALI_RS02475 or ((BALI_RS14045 or BALI_RS10380) and (BALI_RS14035 or BALI_RS10370) and (BALI_RS10385 or BALI_RS14050) and (BALI_RS14040 or BALI_RS10375)) | -
bio1 | 0.0079397 10-Formyltetrahydrofolate + 0.0079397 2-Demethylmenaquinone 8 + 0.0079397 5-Methyltetrahydrofolate + 0.0079397 acyl carrier protein + 0.0018061 Peptidoglycan polymer (n subunits) + 0.0079397 Adenosylcobalamin + 0.0018061 Anteisoheptadecanoyllipoteichoic acid (n=24), linked, unsubstituted + 0.0018061 Anteisoheptadecanoyllipoteichoic acid (n=24), linked, N-acetyl-D-glucosamine + 0.0018061 Anteisoheptadecanoyllipoteichoic acid (n=24), linked, D-alanine substituted + 0.0018061 Anteisoheptadecanoyllipoteichoic acid (n=24), linked, glucose substituted + 0.26756 L-alanine + 0.0079397 S-Adenosyl-L-methionine + 0.1934 L-arginine + 0.14833 L-asparagine + 0.14833 L-aspartate + 41.2914 ATP + 0.0079397 calcium(2+) + 0.0079397 Chloride + 0.0085871 cardiolipin (tetraoctadecanoyl, n-C18:0) + 0.0085871 cardiolipin (14-methyl-hexadecanoyl, anteiso-C17) + 0.0085871 cardiolipin (15-methyl-hexadecanoyl, iso-C17) + 0.0079397 CoA + 0.0079397 Co2+ + 0.026124 CTP + 0.0079397 Cu2+ + 0.056954 L-cysteine + 0.014539 dATP + 0.012335 dCTP + 0.012335 dGTP + DNA replication + 0.014539 dTTP + 0.0079397 FAD + 0.0079397 Fe2+ + 0.0079397 Fe3+ + 0.261 L-glutamine + 0.261 L-glutamate + 0.40933 Glycine + 0.0018061 glycerol teichoic acid (n=45), linked, unsubstituted + 0.0018061 glycerol teichoic acid (n=45), linked, D-ala substituted + 0.0018061 glycerol teichoic acid (n=45), linked, glucose substituted + 0.0079397 Reduced glutathione + 0.042403 GTP + 41.257 H+ + 0.081948 L-histidine + 0.0018061 Isoheptadecanoyllipoteichoic acid (n=24), linked, unsubstituted + 0.0018061 Isoheptadecanoyllipoteichoic acid (n=24), linked, N-acetyl-D-glucosamine + 0.0018061 Isoheptadecanoyllipoteichoic acid (n=24), linked, D-alanine substituted + 0.0018061 Isoheptadecanoyllipoteichoic acid (n=24), linked, glucose substituted + 0.27043 L-isoleucine + 0.0079397 potassium + 0.34746 L-leucine + 0.3237 L-lysine + 0.1135 L-methionine + 0.0079397 magnesium + 0.0079397 Mn2+ + 0.0079397 Menaquinone 8 + 0.0079397 NAD+ + 0.0079397 NADP+ + 0.0085871 phosphatidylethanolamine (dioctadecanoyl, n-C18:0) + 0.0085871 Phosphatidylethanolamine (14-methyl-hexadecanoyl, anteiso-C17) + 0.0085871 Phosphatidylethanolamine (15-methyl-hexadecanoyl, iso-C17) + 0.0085871 Phosphatidylglycerol (dioctadecanoyl, n-C18:0) + 0.0085871 Phosphatidylglycerol (14-methyl-hexadecanoyl, anteiso-C17) + 0.0085871 Phosphatidylglycerol (15-methyl-hexadecanoyl, iso-C17) + 0.17619 L-phenylalanine + 0.0079397 Protoheme + 0.16103 L-proline + Protein biosynthesis + 0.0079397 Putrescine + 0.0079397 Pyridoxal 5-phosphate + 0.0079397 Ubiquinone-8 + 0.0079397 Riboflavin + RNA transcription + 0.21675 L-serine + 0.0079397 Siroheme + 0.0079397 sulfate + 0.0079397 Spermidine + 0.0018061 Stearoyllipoteichoic acid (n=24), linked, unsubstituted + 0.0018061 Stearoyllipoteichoic acid (n=24), linked, N-acetyl-D-glucosamine + 0.0018061 Stearoyllipoteichoic acid (n=24), linked, D-alanine substituted + 0.0018061 Stearoyllipoteichoic acid (n=24), linked, glucose substituted + 0.0018061 minor teichoic acid (acetylgalactosamine glucose phosphate, n=30) + 0.001806 teichuronic acid (GlcA + GalNac, 45 repeating unit) + 0.0079397 5,6,7,8-Tetrahydrofolate + 0.0079397 Thiamine diphosphate + 0.18684 L-threonine + 0.054496 L-tryptophan + 0.11104 L-tyrosine + 0.0018061 Undecaprenyl diphosphate + 0.001806 UDP-D-glucuronate + 0.028225 UTP + 0.30772 L-valine + 0.0079397 Zinc -> 0.0072242 Peptidoglycan polymer (n-1 subunits) + 41.257 ADP + 0.0079397 apoprotein + Produced biomass + 0.0079397 Cobinamide + 0.0079397 5,6-Dimethylbenzimidazole + 45.354 H2O + 41.2491 phosphate + 0.1849 Diphosphate | cytosol | - | - | -

Genes: BALI_RS19395, BALI_RS19415, BALI_RS19400, BALI_RS19405, BALI_RS19410, BALI_RS19435, BALI_RS08510, BALI_RS08525, BALI_RS08515, BALI_RS08520, BALI_RS12040, BALI_RS12045, BALI_RS12050, BALI_RS20355, BALI_RS16130, BALI_RS20360, BALI_RS16125, BALI_RS15060, BALI_RS20345, BALI_RS20350, BALI_RS19955, BALI_RS19970, BALI_RS19960, BALI_RS19965, BALI_RS05155, BALI_RS17050, BALI_RS10700, BALI_RS17010, BALI_RS04680, BALI_RS02475, BALI_RS10370, BALI_RS14035, BALI_RS10380, BALI_RS14045, BALI_RS14040, BALI_RS10375, BALI_RS10385, BALI_RS14050, BALI_RS02470, BALI_RS02480, BALI_RS02485